Myo-inositol biosynthesis in Microthyrium microscopicum

Class: Polyol metabolism. Proteins placed by automatic annotation (unreviewed entries).

Sub-pathway: myo-inositol from D-glucose 6-phosphate
Step 1 of 2: inositol-3-phosphate synthase (EC 5.5.1.4). Genes: BT63DRAFT_403869 (A0A6A6U442)
  D-glucose 6-phosphate = 1D-myo-inositol 3-phosphate [RHEA:10716]
Step 2 of 2: inositol-phosphate phosphatase (EC 3.1.3.25). Genes: BT63DRAFT_430616 (A0A6A6TX06), BT63DRAFT_378723 (A0A6A6U0T9), BT63DRAFT_420943 (A0A6A6UMK1)
  a myo-inositol phosphate + H2O = myo-inositol + phosphate [RHEA:24056]
